Clusters of the STRING functional association network
Organism: Erythranthe guttata

Mixed, incl. Saf4/Yju2 protein, and N-terminal domain of CBF1 interacting co-repressor CIR: A0A022PS64, A0A022PTQ8, A0A022Q1S2, A0A022QK17, A0A022R5M6, A0A022RCX9, A0A022RJW4, A0A022RQ19, A0A022S385, A0A022S5W9
Mixed, incl. LURP-one-related, and CRM domain-containing protein At3g25440-like: A0A022PRW5, A0A022Q9H6, A0A022QFS8, A0A022QH19, A0A022RM20, A0A022S204, A0A022S2M2
Mixed, incl. RBCMT, SET domain, and Protein DMP: A0A022QA89, A0A022QLC8, A0A022RIB8, A0A022RMF6, A0A022RS03, A0A022S052, A0A022S4C1, A0A022S575
Mostly uncharacterized, incl. WPP domain-interacting protein 1/2/3, and Protein of unknown function (DUF677): A0A022PVK0, A0A022QCY2, A0A022QE48, A0A022QES5, A0A022QM59, A0A022QWP7, A0A022R0I2, A0A022R155, A0A022REW1, A0A022RQ75, A0A022RTP5
Mixed, incl. WPP domain-interacting protein 1/2/3, and PADRE domain: A0A022PVK0, A0A022QM59, A0A022R0I2, A0A022REW1, A0A022RTP5
Mixed, incl. N-terminal domain of CBF1 interacting co-repressor CIR, and Cyclophilin-type peptidyl-prolyl cis-trans isomerase, cyclophilin A-like: A0A022PS64, A0A022QK17, A0A022R5M6, A0A022RJW4, A0A022RQ19
Mixed, incl. PORR family, and GAGA binding protein-like family: A0A022PU50, A0A022Q3T7, A0A022QA41, A0A022QCV7, A0A022QER4, A0A022QXB7, A0A022R0V5, A0A022R227, A0A022R797, A0A022RGZ1, A0A022S0C4, A0A022S1C3, A0A022S4I7
Mixed, incl. GAGA binding protein-like family, and Protein BRANCHLESS TRICHOME-like: A0A022Q3T7, A0A022QA41, A0A022R0V5, A0A022R797, A0A022S0C4
Mixed, incl. 5-adenylylsulfate reductase-like 5/7, and Cleavage inducing molecular chaperone: A0A022PY40, A0A022PZT3, A0A022QEF7, A0A022QH68, A0A022QLL7, A0A022QPM3, A0A022QUT6, A0A022QUX8, A0A022QYQ0, A0A022R7E3, A0A022RFY3, A0A022RJR2, A0A022RK10, A0A022RPK3, A0A022RQ18, A0A022RX24
Mixed, incl. 5-adenylylsulfate reductase-like 5/7, and Polyubiquitin modification-dependent protein binding: A0A022QEF7, A0A022QUT6, A0A022RJR2, A0A022RPK3, A0A022RQ18
Mixed, incl. Cleavage inducing molecular chaperone, and F-box only protein FBXO9/FBXO48: A0A022PY40, A0A022PZT3, A0A022QPM3, A0A022QYQ0, A0A022R7E3, A0A022RK10, A0A022RX24
Mixed, incl. Domain X, and DNA repair RAD52-like protein: A0A022Q230, A0A022Q2J6, A0A022Q629, A0A022Q8Y4, A0A022QDD8, A0A022QEQ8, A0A022QVL3, A0A022QZF0, A0A022RFV3, A0A022RR18, A0A022RT29
Domain X, and Pentacotripeptide-repeat region of PRORP: A0A022Q230, A0A022Q8Y4, A0A022QDD8, A0A022QZF0, A0A022RFV3, A0A022RT29
Mixed, incl. Ubiquitin-protein ligase E3A/B/C-like, and Cellular response to hexose stimulus: A0A022PV92, A0A022PY98, A0A022Q8T6, A0A022QC72, A0A022QKC9, A0A022QZ02, A0A022R0F2, A0A022RBJ6, A0A022RC49, A0A022RFQ1, A0A022RHY4
Mixed, incl. Cellular response to hexose stimulus, and TOR signaling: A0A022PY98, A0A022QKC9, A0A022QZ02, A0A022RBJ6, A0A022RC49
Mixed, incl. TPX2, and Cyclin-D1-binding protein 1: A0A022Q2F9, A0A022Q9H9, A0A022QTK3, A0A022R085, A0A022R6W6, A0A022RLA8, A0A022RUF4, A0A022RUJ0, A0A022RWL6, A0A022RXP0, A0A022RYD0, A0A022S0Q6, A0A022S298
Mixed, incl. GBF-interacting protein 1, N-terminal, and Protein of unknown function (DUF1645): A0A022Q2F9, A0A022Q9H9, A0A022QTK3, A0A022R085, A0A022RXP0, A0A022RYD0
Mostly uncharacterized, incl. Sigma factor binding protein 1/2, and Protein serine/threonine/tyrosine kinase activity: A0A022PQK5, A0A022PRL6, A0A022PUM1, A0A022PUP7, A0A022PWL3, A0A022PWV7, A0A022PZI6, A0A022Q0R6, A0A022Q2V1, A0A022Q525, A0A022Q5J8, A0A022Q6N7, A0A022Q9C1, A0A022QA26, A0A022QBM5, A0A022QHE9, A0A022QHJ1, A0A022QLS2, A0A022QN26, A0A022QPR9, A0A022QQZ2, A0A022QUM8, A0A022QVX8, A0A022QWC5, A0A022QWP4, A0A022QXS8, A0A022QXY0, A0A022QYX6, A0A022R0T3, A0A022R2R7, A0A022R3K3, A0A022R4G1, A0A022R7H4, A0A022R7J3, A0A022R8N7, A0A022RCV6, A0A022RD67, A0A022RE33, A0A022RFL6, A0A022RFS4, A0A022RID6, A0A022RN58, A0A022RNA5, A0A022RQ07, A0A022RSA8, A0A022RSC7, A0A022RSF7, A0A022RTV4, A0A022RV19, A0A022RVI5, A0A022RVR0, A0A022RVR6, A0A022RX90, A0A022S0S8, A0A022S1F1, A0A022S1X1, A0A022S262, A0A022S283
Mostly uncharacterized, incl. Sigma factor binding protein 1/2, and Protein PLASTID REDOX INSENSITIVE 2: A0A022PQK5, A0A022PUM1, A0A022PUP7, A0A022PWL3, A0A022PWV7, A0A022PZI6, A0A022Q0R6, A0A022Q2V1, A0A022Q525, A0A022Q5J8, A0A022Q6N7, A0A022QA26, A0A022QBM5, A0A022QHE9, A0A022QHJ1, A0A022QLS2, A0A022QPR9, A0A022QQZ2, A0A022QUM8, A0A022QVX8, A0A022QWC5, A0A022QWP4, A0A022QXS8, A0A022QXY0, A0A022QYX6, A0A022R0T3, A0A022R2R7, A0A022R3K3, A0A022R4G1, A0A022R7H4, A0A022R7J3, A0A022R8N7, A0A022RCV6, A0A022RD67, A0A022RE33, A0A022RFL6, A0A022RFS4, A0A022RID6, A0A022RN58, A0A022RQ07, A0A022RSA8, A0A022RSC7, A0A022RSF7, A0A022RTV4, A0A022RVI5, A0A022RVR0, A0A022RVR6, A0A022S0S8, A0A022S1F1, A0A022S262, A0A022S283
Mostly uncharacterized, incl. Protein PLASTID REDOX INSENSITIVE 2, and Protein of unknown function DUF4666: A0A022PQK5, A0A022PUM1, A0A022PUP7, A0A022PWL3, A0A022PWV7, A0A022Q0R6, A0A022Q2V1, A0A022Q525, A0A022Q5J8, A0A022Q6N7, A0A022QA26, A0A022QBM5, A0A022QHE9, A0A022QHJ1, A0A022QPR9, A0A022QQZ2, A0A022QUM8, A0A022QVX8, A0A022QWC5, A0A022QWP4, A0A022QYX6, A0A022R0T3, A0A022R2R7, A0A022R4G1, A0A022R7H4, A0A022R8N7, A0A022RCV6, A0A022RE33, A0A022RFS4, A0A022RN58, A0A022RQ07, A0A022RSA8, A0A022RSF7, A0A022RVR0, A0A022S1F1, A0A022S262, A0A022S283
Mostly uncharacterized, incl. Protein PLASTID REDOX INSENSITIVE 2, and Protein of unknown function DUF4666: A0A022PQK5, A0A022PUM1, A0A022PUP7, A0A022PWL3, A0A022PWV7, A0A022Q0R6, A0A022Q2V1, A0A022Q5J8, A0A022Q6N7, A0A022QA26, A0A022QBM5, A0A022QHJ1, A0A022QPR9, A0A022QQZ2, A0A022QUM8, A0A022QVX8, A0A022QWP4, A0A022QYX6, A0A022R0T3, A0A022R4G1, A0A022R7H4, A0A022R8N7, A0A022RE33, A0A022RFS4, A0A022RN58, A0A022RSA8, A0A022RSF7, A0A022RVR0, A0A022S1F1, A0A022S262
Mixed, incl. Protein of unknown function DUF4666, and Sigma factor binding protein 1/2: A0A022PUP7, A0A022PWL3, A0A022Q0R6, A0A022Q2V1, A0A022Q6N7, A0A022QA26, A0A022QBM5, A0A022QQZ2, A0A022QVX8, A0A022R4G1, A0A022R7H4, A0A022RE33, A0A022RN58, A0A022RSA8, A0A022RVR0, A0A022S1F1
Mixed, incl. Protein of unknown function DUF4666, and Sigma factor binding protein 1/2: A0A022PUP7, A0A022PWL3, A0A022Q0R6, A0A022Q6N7, A0A022QA26, A0A022QBM5, A0A022RE33, A0A022RN58, A0A022RSA8, A0A022RVR0
Mixed, incl. Protein of unknown function DUF4666, and Magnesium ion homeostasis: A0A022PUP7, A0A022Q6N7, A0A022QA26, A0A022QBM5, A0A022RE33
Mixed, incl. S-locus-specific glycoprotein/EP1, and Protein PLASTID REDOX INSENSITIVE 2: A0A022Q2V1, A0A022QQZ2, A0A022R4G1, A0A022R7H4, A0A022S1F1
Mixed, incl. Mediator-associated protein 2, plant, and Protein PLASTID REDOX INSENSITIVE 2: A0A022PQK5, A0A022PUM1, A0A022PWV7, A0A022Q5J8, A0A022QHJ1, A0A022QPR9, A0A022QUM8, A0A022QWP4, A0A022QYX6, A0A022R0T3, A0A022R8N7, A0A022RFS4, A0A022RSF7, A0A022S262
Mixed, incl. Protein PLASTID REDOX INSENSITIVE 2, and Mediator-associated protein 2, plant: A0A022PQK5, A0A022Q5J8, A0A022QUM8, A0A022R0T3, A0A022R8N7, A0A022RFS4, A0A022S262
Mixed, incl. Mediator-associated protein 2, plant, and BTB/POZ domain-containing adapter for CUL3-mediated RhoA degradation protein 1/2/3: A0A022PUM1, A0A022QHJ1, A0A022QPR9, A0A022QWP4, A0A022RSF7
Mixed, incl. Iron import into the mitochondrion, and BTB/POZ domain-containing protein: A0A022Q525, A0A022QHE9, A0A022QWC5, A0A022R2R7, A0A022S283
Mostly uncharacterized, incl. Cytochrome c oxidase subunit 5c, and Sigma factor binding protein 1/2: A0A022QLS2, A0A022QXS8, A0A022R3K3, A0A022R7J3, A0A022RD67, A0A022RFL6, A0A022RID6, A0A022RSC7, A0A022RTV4, A0A022RVI5, A0A022RVR6
Mixed, incl. Cytochrome c oxidase subunit 5c, and Sigma factor binding protein 1/2: A0A022R3K3, A0A022R7J3, A0A022RD67, A0A022RFL6, A0A022RTV4, A0A022RVI5
Protein serine/threonine/tyrosine kinase activity, and Pectinesterase inhibitor activity: A0A022QLS2, A0A022QXS8, A0A022RID6, A0A022RSC7, A0A022RVR6
Mixed, incl. phosphatidylinositol-3,4,5-trisphosphate 5-phosphatase activity, and Protein TRM32-like: A0A022PSE9, A0A022PTH2, A0A022PXF7, A0A022Q009, A0A022Q3B2, A0A022Q642, A0A022QD38, A0A022QSP6, A0A022QT02, A0A022RYD8, A0A022RZI0
Mixed, incl. Inositol-polyphosphate 5-phosphatase activity, and Regulation of seed germination: A0A022Q009, A0A022Q3B2, A0A022Q642, A0A022QSP6, A0A022QT02
Mixed, incl. Wall-associated receptor kinase galacturonan-binding, and Virus X resistance protein-like, coiled-coil domain: A0A022PP73, A0A022PR86, A0A022PRQ0, A0A022PSA8, A0A022PSK8, A0A022PTV5, A0A022PU13, A0A022PVA8, A0A022PZZ8, A0A022Q001, A0A022Q088, A0A022Q1Q5, A0A022Q3G6, A0A022Q804, A0A022QDV0, A0A022QEA4, A0A022QEK3, A0A022QGG0, A0A022QIC9, A0A022QNY9, A0A022QP05, A0A022QV08, A0A022QV90, A0A022QW90, A0A022QYK9, A0A022QZ25, A0A022R9T1, A0A022RDX8, A0A022RFD8, A0A022RG49, A0A022RHK9, A0A022RII3, A0A022RIW6, A0A022RJ64, A0A022RJZ9, A0A022RKG7, A0A022RKH0, A0A022RPB2, A0A022RU94, A0A022RV91
Mixed, incl. Wall-associated receptor kinase galacturonan-binding, and Virus X resistance protein-like, coiled-coil domain: A0A022PP73, A0A022PSK8, A0A022PTV5, A0A022PU13, A0A022PVA8, A0A022PZZ8, A0A022Q001, A0A022Q1Q5, A0A022Q3G6, A0A022Q804, A0A022QDV0, A0A022QEK3, A0A022QGG0, A0A022QIC9, A0A022QNY9, A0A022QP05, A0A022QV08, A0A022QV90, A0A022QW90, A0A022QYK9, A0A022QZ25, A0A022R9T1, A0A022RDX8, A0A022RFD8, A0A022RG49, A0A022RII3, A0A022RIW6, A0A022RJ64, A0A022RKG7, A0A022RKH0, A0A022RPB2
Mixed, incl. Wall-associated receptor kinase galacturonan-binding, and Methyl-CpG-binding domain-containing protein 8: A0A022PP73, A0A022PSK8, A0A022PTV5, A0A022PU13, A0A022PVA8, A0A022PZZ8, A0A022Q1Q5, A0A022Q3G6, A0A022QDV0, A0A022QEK3, A0A022QIC9, A0A022QNY9, A0A022QV08, A0A022QV90, A0A022QW90, A0A022QYK9, A0A022QZ25, A0A022R9T1, A0A022RFD8, A0A022RIW6, A0A022RJ64, A0A022RKG7, A0A022RKH0, A0A022RPB2
Mixed, incl. Methyl-CpG-binding domain-containing protein 8, and Wall-associated receptor kinase galacturonan-binding: A0A022PSK8, A0A022PTV5, A0A022PZZ8, A0A022Q1Q5, A0A022QEK3, A0A022QNY9, A0A022QYK9, A0A022QZ25, A0A022R9T1, A0A022RFD8, A0A022RIW6, A0A022RPB2
Mixed, incl. Wall-associated receptor kinase galacturonan-binding, and Virus X resistance protein-like, coiled-coil domain: A0A022PZZ8, A0A022Q1Q5, A0A022QEK3, A0A022QZ25, A0A022R9T1, A0A022RFD8
Mixed, incl. Cyclophilin-type peptidyl-prolyl cis-trans isomerase, cyclophilin A-like, and Primary miRNA binding: A0A022PQQ3, A0A022PXT8, A0A022QHY3, A0A022QXF9, A0A022RAY1, A0A022RJW2, A0A022RKT3, A0A022RWS4, A0A022RZI3, A0A022S140
